MapMan bin: Cell cycle organisation > mitosis and meiosis > metaphase to anaphase transition > Anaphase-Promoting Complex/Cyclosome (APC/C)-dependent ubiquitination > APC/C E3 ubiquitin protein ligase complex > catalytic core subcomplex > scaffold component APC2
Species: Malus domestica
Database: MapMan bin assignment (PLAZA 5.0)
Identifier: 13.3.3.1.1.3.1
Parent bin: Cell cycle organisation > mitosis and meiosis > metaphase to anaphase transition > Anaphase-Promoting Complex/Cyclosome (APC/C)-dependent ubiquitination > APC/C E3 ubiquitin protein ligase complex > catalytic core subcomplex

Genes assigned to this bin (1):
- MD16G1069200
